Chlorella Ohadii GEM (fayazsoleymani/c_ohadii_GEM): protein ubiquitination
Organism: Chlorella ohadii
9 reactions and 18 genes.

1. HECT-type E3 ubiquitin transferase, EC 2.3.2.26
   HECT-Ubiquitin-carrier-protein-E3-L-cys + S-ubiquitinyl-UCP-E2-L-cysteine => S-ubiquitinyl-HECT-E3-UCP-L-cysteine + Ubiquitin-carrier-protein-E2-L-cysteine  (cytoplasm)
   Genes: KAI7836847.1 or KAI7839096.1 or KAI7840922.1 or KAI7840923.1 or KAI7841324.1 or KAI7843572.1 or KAI7844975.1 or KAI7846263.1

2. neurosporene beta-cyclase;neurosporene beta-monocyclase, EC 5.5.1.19
   all-trans neurosporene => beta-zeacarotene  (cytoplasm)
   Genes: KAI7844238.1

3. aspartatemdashtRNAAsx ligase, EC 6.1.1.23
   ASX-tRNAs + L-aspartate + ATP => AMP + ASPARTYL-ASX-TRNAS + diphosphate  (cytoplasm)
   Genes: KAI7835816.1

4. cob(I)alamin adenosyltransferase, EC 2.5.1.17
   2 Apo-Methylmalonyl-CoA-Mutase + 2 CPD-20918 + Reduced-Flavoproteins + 2 ATP => 2 B12-Methylmalonyl-CoA-Mutase + 2 CblC + 2 CblD + Oxidized-Flavoproteins + 2 triphosphate  (endoplasmicReticulum)
   Genes: KAI7843305.1

5. [histone-H3]-lysine-36 N-methyltransferase
   Histone-H3-K36m2 + S-adenosyl-L-methionine => S-adenosyl-L-homocysteine + Histone-H3-K36m3 + H+  (cytoplasm)
   Genes: KAI7837194.1 or KAI7838164.1

6. 3-hydroxy cis Delta5-dodecenoyl-[acp] dehydratase, EC 4.2.1.59
   b-Hydroxy-cis-D5-dodecenoyl-ACPs => Trans-D3-cis-D5-dodecenoyl-ACPs + H2O  (chloroplast)
   Genes: KAI7835759.1

7. N1-((5'-phosphoribosyl)-formimino)-5-iminoimidazole-4-carboxyamide ribonucleotide isomerase;1-(5-phosphoribosyl)-5-[(5-phosphoribosylamino)methylideneamino]imidazole-4-carboxamide isomerase;phosphoribosyl-formimino-5-aminoimidazole-4-carboxamide ribonucleotide isomerase, EC 5.3.1.16
   1-(5-phospho-beta-D-ribosyl)-5-[(5-phosphoribosylamino)methylideneamino]imidazole-4-carboxamide => phosphoribulosylformimino-AICAR-phosphate  (cytoplasm)
   Genes: KAI7839014.1

8. beta-ketodecanoyl-[acp] synthase;octanoyl-[acp]:malonyl-[acyl-carrier protein] C-acyltransferase (decarboxylating);3-oxodecanoyl-[acp] synthase, EC 2.3.1.179, 2.3.1.41
   Octanoyl-ACPs + H+ + Malonyl-[acyl-carrier protein] => CO2 + 3-oxo-decanoyl-ACPs + Acyl-carrier protein  (chloroplast)
   Genes: KAI7840743.1 or KAI7840744.1

9. (gibberellin-9),2-oxoglutarate:oxygen oxidoreductase (3beta-hydroxylating);gibberellin A9,oxoglutarate:oxygen oxidoreductase;gibberellin 3-oxidase;GA9 3beta-hydroxylase
   2-oxoglutarate + gibberellin A9 + oxygen => CO2 + gibberellin A4 + succinate  (cytoplasm)
   Genes: KAI7845092.1